A KEGG organism pathway
Organism: Haliangium ochraceum (Prokaryotes > Bacteria > Myxococcota > Haliangium)
Projected from a reference pathway through KEGG orthologs, so not all of it need apply to this organism.

Reaction sequence 1 (genes listed for only part of it):
1. L-Glutamate => 4-Aminobutanoate. L-Glutamate <=> 4-Aminobutanoate + CO2 (R00261, EC 4.1.1.15). Catalysed by glutamate decarboxylase: Hoch_6749.
2. 4-Aminobutanoate <=> Succinate semialdehyde. 4-Aminobutanoate + 2-Oxoglutarate <=> Succinate semialdehyde + L-Glutamate (R01648, EC 2.6.1.19). Catalysed by 4-aminobutyrate aminotransferase / (S)-3-amino-2-methylpropionate transaminase / 5-aminovalerate transaminase: Hoch_0564.
3. Succinate semialdehyde => Succinate. Reaction R00713 or R00714. No gene is listed for this step.

Further reactions:
  L-Glutamate <=> Ammonia + 2-Oxoglutarate. L-Glutamate + NAD+ + H2O <=> 2-Oxoglutarate + Ammonia + NADH + H+ (R00243, EC 1.4.1.2, 1.4.1.3). Catalysed by glutamate dehydrogenase (NAD(P)+): Hoch_2255, Hoch_4067; glutamate dehydrogenase: Hoch_4376.
  L-Glutamate <=> Ammonia + 2-Oxoglutarate. L-Glutamate + NADP+ + H2O <=> 2-Oxoglutarate + Ammonia + NADPH + H+ (R00248, EC 1.4.1.13, 1.4.1.3, 1.4.1.4). Catalysed by glutamate dehydrogenase (NAD(P)+): Hoch_2255, Hoch_4067; glutamate dehydrogenase (NADP+): Hoch_0109; glutamate synthase (NADPH) small chain: Hoch_6713.
  L-Glutamine + 2-Oxoglutarate => L-Glutamate. 2 L-Glutamate + NADP+ <=> L-Glutamine + 2-Oxoglutarate + NADPH + H+ (R00114, EC 1.4.1.13). Catalysed by glutamate synthase (NADPH) small chain: Hoch_6713.
  L-Glutamate => L-Glutamine. ATP + L-Glutamate + Ammonia <=> ADP + Orthophosphate + L-Glutamine (R00253, EC 6.3.1.2). Catalysed by glutamine synthetase: Hoch_4024, Hoch_4575.
  L-Glutamine => Ammonia + L-Glutamate. L-Glutamine + H2O <=> L-Glutamate + Ammonia (R00256, EC 3.5.1.2, 6.3.5.5). Catalysed by carbamoyl-phosphate synthase large subunit: Hoch_4206; carbamoyl-phosphate synthase small subunit: Hoch_3947; phosphoribosylformylglycinamidine synthase subunit PurQ / glutaminase: Hoch_3841.
  L-Glutamine => Carbamoyl phosphate. 2 ATP + L-Glutamine + HCO3- + H2O <=> 2 ADP + Orthophosphate + L-Glutamate + Carbamoyl phosphate (R00575, EC 6.3.5.5). Catalysed by carbamoyl-phosphate synthase large subunit: Hoch_4206; carbamoyl-phosphate synthase small subunit: Hoch_3947.
  L-Glutamine => D-Glucosamine 6-phosphate. L-Glutamine + D-Fructose 6-phosphate <=> L-Glutamate + D-Glucosamine 6-phosphate (R00768, EC 2.6.1.16). Catalysed by glutamine---fructose-6-phosphate transaminase (isomerizing): Hoch_1478, Hoch_4463.
  L-Glutamine => 5-Phosphoribosylamine. 5-Phosphoribosylamine + Diphosphate + L-Glutamate <=> L-Glutamine + 5-Phospho-alpha-D-ribose 1-diphosphate + H2O (R01072, EC 2.4.2.14). Catalysed by amidophosphoribosyltransferase: Hoch_5556.
  (S)-1-Pyrroline-5-carboxylate <=> L-Glutamate. (S)-1-Pyrroline-5-carboxylate + NAD+ + 2 H2O <=> L-Glutamate + NADH + H+ (R00707, EC 1.2.1.88). Catalysed by 1-pyrroline-5-carboxylate dehydrogenase: Hoch_0264; RHH-type transcriptional regulator, proline utilization regulon repressor / proline dehydrogenase / delta 1-pyrroline-5-carboxylate dehydrogenase: Hoch_4556.
  (S)-1-Pyrroline-5-carboxylate <=> L-Glutamate. (S)-1-Pyrroline-5-carboxylate + NADP+ + 2 H2O <=> L-Glutamate + NADPH + H+ (R00708, EC 1.2.1.88). Catalysed by 1-pyrroline-5-carboxylate dehydrogenase: Hoch_0264; RHH-type transcriptional regulator, proline utilization regulon repressor / proline dehydrogenase / delta 1-pyrroline-5-carboxylate dehydrogenase: Hoch_4556.
  Pyruvate => L-Alanine. L-Alanine + NAD+ + H2O <=> Pyruvate + Ammonia + NADH + H+ (R00396, EC 1.4.1.1). Catalysed by alanine dehydrogenase: Hoch_5339; alanine dehydrogenase: Hoch_2639.
  L-Alanine => Pyruvate. L-Alanine + Glyoxylate <=> Pyruvate + Glycine (R00369, EC 2.6.1.44). Catalysed by alanine-glyoxylate transaminase / serine-glyoxylate transaminase / serine-pyruvate transaminase: Hoch_1789.
  L-Aspartate <=> Oxaloacetate. L-Aspartate + 2-Oxoglutarate <=> Oxaloacetate + L-Glutamate (R00355, EC 2.6.1.1). Catalysed by aspartate aminotransferase: Hoch_4968; aspartate aminotransferase: Hoch_5530.
  L-Aspartate => Oxaloacetate. L-Aspartate + H2O + Oxygen <=> Oxaloacetate + Ammonia + Hydrogen peroxide (R00357, EC 1.4.3.16). Catalysed by L-aspartate oxidase: Hoch_4514.
  L-Asparagine => L-Aspartate. L-Asparagine + H2O <=> L-Aspartate + Ammonia (R00485, EC 3.5.1.1). Catalysed by L-asparaginase: Hoch_1778; L-asparaginase / beta-aspartyl-peptidase: Hoch_0724.
  L-Aspartate <=> L-Asparagine. ATP + L-Aspartate + L-Glutamine + H2O <=> AMP + Diphosphate + L-Asparagine + L-Glutamate (R00578, EC 6.3.5.4). Catalysed by asparagine synthase (glutamine-hydrolysing): Hoch_1427, Hoch_3838, Hoch_5687.
  L-Aspartate => N6-(1,2-Dicarboxyethyl)-AMP. GTP + IMP + L-Aspartate <=> GDP + Orthophosphate + N6-(1,2-Dicarboxyethyl)-AMP (R01135, EC 6.3.4.4). Catalysed by adenylosuccinate synthase: Hoch_0610, Hoch_4469.
  N6-(1,2-Dicarboxyethyl)-AMP => Fumarate. N6-(1,2-Dicarboxyethyl)-AMP <=> Fumarate + AMP (R01083, EC 4.3.2.2). Catalysed by adenylosuccinate lyase: Hoch_3844.
  L-Aspartate => N-Carbamoyl-L-aspartate. Carbamoyl phosphate + L-Aspartate <=> Orthophosphate + N-Carbamoyl-L-aspartate (R01397, EC 2.1.3.2). Catalysed by aspartate carbamoyltransferase catalytic subunit: Hoch_5324.
  L-Aspartate => N-(L-Arginino)succinate. ATP + L-Citrulline + L-Aspartate <=> AMP + Diphosphate + N-(L-Arginino)succinate (R01954, EC 6.3.4.5). Catalysed by argininosuccinate synthase: Hoch_0390.
  N-(L-Arginino)succinate => Fumarate. N-(L-Arginino)succinate <=> Fumarate + L-Arginine (R01086, EC 4.3.2.1). Catalysed by argininosuccinate lyase: Hoch_5512.

Compounds on the reference map, across all species:
Ammonia; Pyruvate; L-Glutamate; 2-Oxoglutarate; Oxaloacetate; L-Alanine; Succinate; L-Aspartate; L-Glutamine; Fumarate; L-Asparagine; Citrate; Carbamoyl phosphate; Succinate semialdehyde; 4-Aminobutanoate; D-Glucosamine 6-phosphate; D-Aspartate; N-Carbamoyl-L-aspartate; 2-Oxoglutaramate; N-Acetyl-L-aspartate; 2-Oxosuccinamate; 5-Phosphoribosylamine; N-(L-Arginino)succinate; N6-(1,2-Dicarboxyethyl)-AMP; (S)-1-Pyrroline-5-carboxylate; N-Acetylaspartylglutamate; beta-Citryl-L-glutamate; N-Acetylaspartylglutamylglutamate

The pathway described above: Alanine, aspartate and glutamate metabolism - Haliangium ochraceum
KEGG pathway hoh00250
Class: Metabolism > Amino acid metabolism

Related pathways:
  Glycolysis / Gluconeogenesis; Citrate cycle (TCA cycle); Arginine biosynthesis; Purine metabolism; Pyrimidine metabolism; Glycine, serine and threonine metabolism; Monobactam biosynthesis; Lysine biosynthesis; Arginine and proline metabolism; Histidine metabolism; beta-Alanine metabolism; Cyanoamino acid metabolism; D-Amino acid metabolism; Glutathione metabolism; Amino sugar and nucleotide sugar metabolism; Pyruvate metabolism; Glyoxylate and dicarboxylate metabolism; Butanoate metabolism; C5-Branched dibasic acid metabolism; Nicotinate and nicotinamide metabolism; Pantothenate and CoA biosynthesis; Porphyrin metabolism; Nitrogen metabolism
